Pathway: Non-alcoholic fatty liver disease - Leptonychotes weddellii (Weddell seal)
KEGG pathway lww04932
Organism: Leptonychotes weddellii (Weddell seal) (Eukaryotes > Animals > Mammals > Carnivora)
Genes are placed on KEGG's reference pathway by orthology. The organism may not use every step.
Class: Human Diseases > Endocrine and metabolic disease

Interactions and regulation (reference wiring, genes placed by orthology)
Key: -> activation, -| inhibition, => induced expression, =| repressed expression, --- binding, -+- dissociation, ..> indirect effect, -/- lost interaction, ... state change.
TNF -> TNFRSF1A
TNFRSF1A -> NFKB1/RELA (indirect effect)
NFKB1/RELA => IL6
IL6 -> IL6R
IL6R => SOCS3 (indirect effect)
SOCS3 -| IRS1/IRS2
IRS1/IRS2 -> PIK3CB group (PIK3CB, PIK3CD, PIK3CA, PIK3R2, PIK3R3, PIK3R1)
PIK3CB group -> AKT3/AKT2/AKT1 (indirect effect)
AKT3/AKT2/AKT1 -| GSK3A/GSK3B (phosphorylation)
INS -> INSR
INSR -> IRS1/IRS2
LEP -> LEPR
LEPR -> PRKAA1 group (PRKAA1, PRKAA2, PRKAB1, PRKAB2, PRKAG1, PRKAG2, PRKAG3) (indirect effect)
D-Glucose -> MLXIP/MLXIPL
MLXIP/MLXIPL => PKLR
NR1H3 --- RXRA
the complex of NR1H3 + RXRA => SREBF1
ADIPOQ -> ADIPOR1/ADIPOR2
ADIPOQ -> PPARA (indirect effect)
ADIPOR1/ADIPOR2 -> PRKAA1 group (indirect effect)
PPARA --- RXRA
XBP1 => CEBPA
Fatty acid -> PPARA; CDC42/102740357 [CDC42]; RAC1; TNF; EIF2AK3 (indirect effect)
Fatty acid -> 102745146 [TNFSF6]
TNF -> MAPK10/MAPK8 (indirect effect)
MAPK10/MAPK8 -> ITCH (phosphorylation)
ITCH -> CASP8 (indirect effect)
CASP8 -> BID
BID -> CYCS/102725978 [CYC]/102726669 [CYC] (indirect effect)
CYCS/102725978 [CYC]/102726669 [CYC] -> CASP3; CASP7 (indirect effect)
RAC1 -> MAP3K11
MAP3K11 -> MAPK10/MAPK8 (indirect effect)
MAPK10/MAPK8 -> FOS/JUN
CDC42/102740357 [CDC42] -> MAP3K11
EIF2AK3 phosphorylates EIF2S1
EIF2S1 -> ATF4
ATF4 -> DDIT3
DDIT3 -> BCL2L11
BCL2L11 -> BAX
102745146 [TNFSF6] -> FAS
FAS -> CASP8 (indirect effect)
TRAF2/102736169 [TRAF2] -> MAP3K5; IKBKB
MAP3K5 -> MAPK10/MAPK8
IKBKB -> NFKB1/RELA
NFKB1/RELA => IL1A/IL1B; TNF

Genes
SDHA (102741714): succinate dehydrogenase [ubiquinone] flavoprotein subunit, mitochondrial [K00234; EC 1.3.5.1]
SDHB (102748861): succinate dehydrogenase [ubiquinone] iron-sulfur subunit, mitochondrial [K00235; EC 1.3.5.1]
102727267: succinate dehydrogenase cytochrome b560 subunit, mitochondrial-like [K00236]
SDHC (102736830): succinate dehydrogenase cytochrome b560 subunit, mitochondrial isoform X1 [K00236]
SDHD (102741370): succinate dehydrogenase [ubiquinone] cytochrome b small subunit, mitochondrial isoform X1 [K00237]
UQCRFS1 (102733727): cytochrome b-c1 complex subunit Rieske, mitochondrial [K00411; EC 7.1.1.8]
CYTB (4355831): cytochrome b [K00412]
CYC1 (102743128): cytochrome c1, heme protein, mitochondrial [K00413]
UQCRC1 (102730420): cytochrome b-c1 complex subunit 1, mitochondrial isoform X1 [K00414]
UQCRC2 (102744846): cytochrome b-c1 complex subunit 2, mitochondrial [K00415]
102735630: cytochrome b-c1 complex subunit 6, mitochondrial [K00416]
115939220: cytochrome b-c1 complex subunit 6, mitochondrial-like [K00416]
102737931: cytochrome b-c1 complex subunit 7 [K00417]
102738291: LOW QUALITY PROTEIN: cytochrome b-c1 complex subunit 7-like [K00417]
UQCRQ (102748757): cytochrome b-c1 complex subunit 8 [K00418]
UQCR10 (102750828): cytochrome b-c1 complex subunit 9 [K00419]
UQCR11 (102731913): cytochrome b-c1 complex subunit 10 [K00420]
PIK3CB (102738988): phosphatidylinositol 4,5-bisphosphate 3-kinase catalytic subunit beta isoform isoform X1 [K00922; EC 2.7.1.153]
PIK3CD (102743753): phosphatidylinositol 4,5-bisphosphate 3-kinase catalytic subunit delta isoform isoform X4 [K00922; EC 2.7.1.153]
PIK3CA (102749194): phosphatidylinositol 4,5-bisphosphate 3-kinase catalytic subunit alpha isoform [K00922; EC 2.7.1.153]
BAX (102729504): apoptosis regulator BAX-like isoform X1 [K02159]
CASP3 (102735000): caspase-3 isoform X1 [K02187; EC 3.4.22.56]
COX1 (4355828): cytochrome c oxidase subunit I [K02256; EC 7.1.1.9]
COX2 (4355829): cytochrome c oxidase subunit II [K02261]
COX3 (4355830): cytochrome c oxidase subunit III [K02262]
COX4I2 (102726837): cytochrome c oxidase subunit 4 isoform 2, mitochondrial isoform X1 [K02263]
COX4I1 (102739587): cytochrome c oxidase subunit 4 isoform 1, mitochondrial [K02263]
COX5A (102737233): cytochrome c oxidase subunit 5A, mitochondrial [K02264]
102739940: cytochrome c oxidase subunit 5A, mitochondrial [K02264]
COX5B (102728825): cytochrome c oxidase subunit 5B, mitochondrial isoform X2 [K02265]
COX6A1 (102726230): cytochrome c oxidase subunit 6A1, mitochondrial [K02266]
COX6A2 (102729404): cytochrome c oxidase subunit 6A2, mitochondrial [K02266]
102741669: cytochrome c oxidase subunit 6A1, mitochondrial [K02266]
102727520: cytochrome c oxidase subunit 6B1-like [K02267]
COX6B2 (102728289): cytochrome c oxidase subunit 6B2 [K02267]
COX6B1 (102729372): cytochrome c oxidase subunit 6B1 [K02267]
102733758: cytochrome c oxidase subunit 6B1-like [K02267]
102739519: cytochrome c oxidase subunit 6B1-like [K02267]
102739825: cytochrome c oxidase subunit 6B1-like [K02267]
115937189: cytochrome c oxidase subunit 6C-like [K02268]
COX6C (115938872): LOW QUALITY PROTEIN: cytochrome c oxidase subunit 6C-like [K02268]
COX7A2L (102727179): cytochrome c oxidase subunit 7A-related protein, mitochondrial [K02270]
102728579: cytochrome c oxidase subunit 7A2, mitochondrial [K02270]
102735900: LOW QUALITY PROTEIN: cytochrome c oxidase subunit 7A-related protein, mitochondrial-like [K02270]
COX7A1 (102746063): cytochrome c oxidase subunit 7A1, mitochondrial [K02270]
COX7A2 (102750117): LOW QUALITY PROTEIN: uncharacterized protein LOC102750117 [K02270]
COX7B2 (102738272): cytochrome c oxidase subunit 7B2, mitochondrial-like [K02271]
COX7B (102748999): cytochrome c oxidase subunit 7B, mitochondrial [K02271]
COX7C (102732026): cytochrome c oxidase subunit 7C, mitochondrial [K02272]
102751186: cytochrome c oxidase subunit 7C, mitochondrial [K02272]
102726815: cytochrome c oxidase subunit 8A, mitochondrial-like [K02273]
102734058: cytochrome c oxidase subunit 8A, mitochondrial-like [K02273]
COX8A (102746126): cytochrome c oxidase subunit 8A, mitochondrial [K02273]
NFKB1 (102732435): nuclear factor NF-kappa-B p105 subunit-like [K02580]
PIK3R2 (102726443): phosphatidylinositol 3-kinase regulatory subunit beta [K02649]
PIK3R3 (102728383): phosphoinositide-3-kinase regulatory subunit alpha/beta/delta [K02649]
PIK3R1 (102751021): phosphatidylinositol 3-kinase regulatory subunit alpha isoform X1 [K02649]
GSK3B (102742516): glycogen synthase kinase-3 beta isoform X1 [K03083; EC 2.7.11.26]
TNF (102743506): tumor necrosis factor [K03156]
TNFRSF1A (102739000): tumor necrosis factor receptor superfamily member 1A [K03158]
102736169: TNF receptor-associated factor 2-like [K03173; EC 2.3.2.27]
TRAF2 (102738552): TNF receptor-associated factor 2-like [K03173; EC 2.3.2.27]
EIF2S1 (102735186): eukaryotic translation initiation factor 2 subunit 1 [K03237]
NDUFS1 (102745264): NADH-ubiquinone oxidoreductase 75 kDa subunit, mitochondrial [K03934; EC 7.1.1.2]
NDUFS2 (102733804): NADH dehydrogenase [ubiquinone] iron-sulfur protein 2, mitochondrial [K03935; EC 7.1.1.2]
102729898: NADH dehydrogenase [ubiquinone] iron-sulfur protein 3, mitochondrial-like [K03936; EC 7.1.1.2]
NDUFS4 (102742693): NADH dehydrogenase [ubiquinone] iron-sulfur protein 4, mitochondrial [K03937]
102729172: NADH dehydrogenase [ubiquinone] iron-sulfur protein 5 [K03938]
102730433: NADH dehydrogenase [ubiquinone] iron-sulfur protein 5 [K03938]
NDUFS5 (102747596): NADH dehydrogenase [ubiquinone] iron-sulfur protein 5 [K03938]
102747789: NADH dehydrogenase [ubiquinone] iron-sulfur protein 5-like [K03938]
102739155: NADH dehydrogenase [ubiquinone] iron-sulfur protein 6, mitochondrial-like [K03939]
NDUFS6 (102743648): NADH dehydrogenase [ubiquinone] iron-sulfur protein 6, mitochondrial [K03939]
NDUFS7 (102732922): NADH dehydrogenase [ubiquinone] iron-sulfur protein 7, mitochondrial [K03940; EC 7.1.1.2]
NDUFS8 (102729075): NADH dehydrogenase [ubiquinone] iron-sulfur protein 8, mitochondrial isoform X1 [K03941; EC 7.1.1.2]
NDUFV1 (102730280): NADH dehydrogenase [ubiquinone] flavoprotein 1, mitochondrial [K03942; EC 7.1.1.2]
NDUFV2 (102741816): NADH dehydrogenase [ubiquinone] flavoprotein 2, mitochondrial isoform X1 [K03943; EC 7.1.1.2]
NDUFV3 (102739777): serine/arginine repetitive matrix protein 2-like isoform X1 [K03944]
102750788: serine/arginine repetitive matrix protein 2-like [K03944]
102729606: NADH dehydrogenase [ubiquinone] 1 alpha subcomplex subunit 1 [K03945]
NDUFA2 (102732855): NADH dehydrogenase [ubiquinone] 1 alpha subcomplex subunit 2 [K03946]
NDUFA3 (102737691): NADH dehydrogenase [ubiquinone] 1 alpha subcomplex subunit 3 [K03947]
COXFA4L2 (102726008): NADH dehydrogenase [ubiquinone] 1 alpha subcomplex subunit 4-like 2 [K03948]
102730680: cytochrome c oxidase subunit NDUFA4 [K03948]
102738817: cytochrome c oxidase subunit NDUFA4 [K03948]
COXFA4 (102741154): cytochrome c oxidase subunit NDUFA4 [K03948]
NDUFA5 (102734122): NADH dehydrogenase [ubiquinone] 1 alpha subcomplex subunit 5 isoform X1 [K03949]
102736299: NADH dehydrogenase [ubiquinone] 1 alpha subcomplex subunit 5-like isoform X1 [K03949]
102750335: NADH dehydrogenase [ubiquinone] 1 alpha subcomplex subunit 5-like [K03949]
NDUFA6 (102739680): NADH dehydrogenase [ubiquinone] 1 alpha subcomplex subunit 6 [K03950]
102725676: NADH dehydrogenase [ubiquinone] 1 alpha subcomplex subunit 8 [K03952]
NDUFA8 (102748935): NADH dehydrogenase [ubiquinone] 1 alpha subcomplex subunit 8-like [K03952]
NDUFA9 (102739508): NADH dehydrogenase [ubiquinone] 1 alpha subcomplex subunit 9, mitochondrial [K03953]
NDUFA10 (102737532): NADH dehydrogenase [ubiquinone] 1 alpha subcomplex subunit 10, mitochondrial [K03954]
NDUFAB1 (102736337): acyl carrier protein, mitochondrial [K03955]
NDUFA11 (102745837): NADH dehydrogenase [ubiquinone] 1 alpha subcomplex subunit 11 [K03956]
102729262: LOW QUALITY PROTEIN: NADH dehydrogenase [ubiquinone] 1 beta subcomplex subunit 2, mitochondrial-like [K03958]
NDUFB2 (102748548): NADH dehydrogenase [ubiquinone] 1 beta subcomplex subunit 2, mitochondrial [K03958]
NDUFB3 (102744463): NADH dehydrogenase [ubiquinone] 1 beta subcomplex subunit 3 [K03959]
NDUFB4 (102750139): NADH dehydrogenase [ubiquinone] 1 beta subcomplex subunit 4 [K03960]
NDUFB5 (102735313): NADH dehydrogenase [ubiquinone] 1 beta subcomplex subunit 5, mitochondrial [K03961]
NDUFB6 (102728558): NADH dehydrogenase [ubiquinone] 1 beta subcomplex subunit 6 [K03962]
NDUFB7 (102741696): NADH dehydrogenase [ubiquinone] 1 beta subcomplex subunit 7 [K03963]
NDUFB8 (102743373): NADH dehydrogenase [ubiquinone] 1 beta subcomplex subunit 8, mitochondrial [K03964]
NDUFB9 (102746787): NADH dehydrogenase [ubiquinone] 1 beta subcomplex subunit 9 [K03965]
NDUFB10 (102737068): NADH dehydrogenase [ubiquinone] 1 beta subcomplex subunit 10 [K03966]
NDUFC1 (102735483): NADH dehydrogenase [ubiquinone] 1 subunit C1, mitochondrial [K03967]
NDUFC2 (102726721): NADH dehydrogenase [ubiquinone] 1 subunit C2 [K03968]
ATF4 (102744591): cyclic AMP-dependent transcription factor ATF-4 [K04374]
FOS (102727855): proto-oncogene protein c-fos [K04379]
IL1A (102740423): interleukin-1 alpha isoform X1 [K04383]
102745146: tumor necrosis factor ligand superfamily member 6-like [K04389]
FAS (102738718): tumor necrosis factor receptor superfamily member 6 [K04390]
RAC1 (102733229): ras-related C3 botulinum toxin substrate 1 [K04392]
102740357: cell division control protein 42 homolog [K04393]
CDC42 (102749299): cell division control protein 42 homolog [K04393]
CASP7 (102730488): caspase-7 [K04397; EC 3.4.22.60]
CASP8 (102733039): caspase-8 [K04398; EC 3.4.22.61]
MAP3K11 (102729057): mitogen-activated protein kinase kinase kinase 11 [K04419; EC 2.7.11.25]
MAP3K5 (102738241): mitogen-activated protein kinase kinase kinase 5 [K04426; EC 2.7.11.25]
MAPK10 (102733548): mitogen-activated protein kinase 10 isoform X1 [K04440; EC 2.7.11.24]
MAPK8 (102739504): mitogen-activated protein kinase 8 isoform X1 [K04440; EC 2.7.11.24]
MAPK12 (102725695): mitogen-activated protein kinase 12 [K04441; EC 2.7.11.24]
MAPK11 (102738377): mitogen-activated protein kinase 11 [K04441; EC 2.7.11.24]
MAPK14 (102746987): mitogen-activated protein kinase 14 isoform X1 [K04441; EC 2.7.11.24]
MAPK13 (115942902): mitogen-activated protein kinase 13 [K04441; EC 2.7.11.24]
JUN (102727222): transcription factor AP-1 [K04448]
DDIT3 (102740266): DNA damage-inducible transcript 3 protein [K04452]
AKT3 (102734291): RAC-gamma serine/threonine-protein kinase isoform X1 [K04456; EC 2.7.11.1]
AKT2 (102747309): RAC-beta serine/threonine-protein kinase isoform X1 [K04456; EC 2.7.11.1]
AKT1 (102749871): RAC-alpha serine/threonine-protein kinase isoform X2 [K04456; EC 2.7.11.1]
IL1B (102739919): interleukin-1 beta [K04519]
INS (102747637): insulin [K04526]
INSR (102730888): insulin receptor [K04527; EC 2.7.10.1]
SOCS3 (102740887): suppressor of cytokine signaling 3 [K04696]
BID (115943885): BH3 interacting domain death agonist [K04726]
RELA (102739707): transcription factor p65 [K04735]
IL6R (102746903): interleukin-6 receptor subunit alpha [K05055]
LEPR (102741188): leptin receptor isoform X1 [K05062]
IL6 (102745902): interleukin-6 isoform X1 [K05405]
LEP (102749521): leptin [K05424]
ITCH (102729580): E3 ubiquitin-protein ligase Itchy homolog [K05632; EC 2.3.2.26]
IRS2 (102741876): insulin receptor substrate 2 [K07187]
SREBF1 (102739431): sterol regulatory element-binding transcription factor 1 [K07197]
PRKAA1 (102730745): 5'-AMP-activated protein kinase catalytic subunit alpha-1 isoform X1 [K07198; EC 2.7.11.31]
PRKAA2 (102751042): 5'-AMP-activated protein kinase catalytic subunit alpha-2 isoform X1 [K07198; EC 2.7.11.31]
PRKAB1 (102741998): 5'-AMP-activated protein kinase, regulatory beta subunit [K07199]
PRKAB2 (102745734): 5'-AMP-activated protein kinase, regulatory beta subunit [K07199]
PRKAG1 (102741175): 5'-AMP-activated protein kinase, regulatory gamma subunit [K07200]
PRKAG2 (102747697): 5'-AMP-activated protein kinase, regulatory gamma subunit [K07200]
PRKAG3 (102749971): 5'-AMP-activated protein kinase, regulatory gamma subunit [K07200]
IKBKB (102750184): inhibitor of nuclear factor kappa-B kinase subunit beta isoform X2 [K07209; EC 2.7.11.10]
PPARA (102742943): peroxisome proliferator-activated receptor alpha [K07294]
ADIPOQ (102733904): adiponectin [K07296]
ADIPOR1 (102730366): adiponectin receptor [K07297]
ADIPOR2 (102738118): adiponectin receptor [K07297]
CYP2E1 (102726765): cytochrome P450 2E1 [K07415; EC 1.14.14.-]
RXRA (102744481): retinoic acid receptor RXR-alpha [K08524]
PPARG (102742585): peroxisome proliferator-activated receptor gamma [K08530]
NR1H3 (102739263): liver X receptor alpha [K08536]
102725978: cytochrome c [K08738]
102726669: cytochrome c [K08738]
CYCS (102750923): cytochrome c [K08738]
GSK3A (102749237): glycogen synthase kinase-3 alpha [K08822; EC 2.7.11.26]
EIF2AK3 (102733786): eukaryotic translation initiation factor 2-alpha kinase 3 [K08860; EC 2.7.11.1]
XBP1 (102741207): LOW QUALITY PROTEIN: X-box-binding protein 1 [K09027]
CEBPA (102747288): CCAAT/enhancer binding protein (C/EBP), alpha [K09055]
MLXIP (102729864): MAX-like protein X [K09113]
MLXIPL (102743633): MAX-like protein X [K09113]
CXCL8 (102737756): interleukin-8 [K10030]
NDUFB11 (102732163): NADH dehydrogenase [ubiquinone] 1 beta subcomplex subunit 11, mitochondrial [K11351]
NDUFA12 (102736701): NADH dehydrogenase [ubiquinone] 1 alpha subcomplex subunit 12 [K11352]
NDUFA13 (102735213): NADH dehydrogenase [ubiquinone] 1 alpha subcomplex subunit 13 [K11353]
PKLR (102741679): pyruvate kinase PKLR [K12406; EC 2.7.1.40]
TGFB1 (102747528): transforming growth factor beta-1 proprotein [K13375]
IRS1 (102729040): insulin receptor substrate 1 [K16172]
BCL2L11 (102746004): bcl-2-like protein 11 isoform X3 [K16341]
